Fatty acid biosynthesis - Natronomonas moolapensis
KEGG pathway nmo00061
Organism: Natronomonas moolapensis (Prokaryotes > Archaea > Methanobacteriota > Natronomonas)
Genes are placed on KEGG's reference pathway by orthology. The organism may not use every step.
Class: Metabolism > Lipid metabolism

[Reactions]
Acetoacetyl-[acp] <=> (3R)-3-Hydroxybutanoyl-[acyl-carrier protein]. (3R)-3-Hydroxybutanoyl-[acyl-carrier protein] + NADP+ <=> Acetoacetyl-[acp] + NADPH + H+ (R04533, EC 1.1.1.100). Catalysed by 3-oxoacyl-[acyl-carrier protein] reductase: Nmlp_1226, phaB (Nmlp_1338), fabG2 (Nmlp_2417).
3-Oxohexanoyl-[acp] <=> (3R)-3-Hydroxyhexanoyl-[acyl-carrier protein]. (3R)-3-Hydroxyhexanoyl-[acyl-carrier protein] + NADP+ <=> 3-Oxohexanoyl-[acp] + NADPH + H+ (R04953, EC 1.1.1.100). Catalysed by 3-oxoacyl-[acyl-carrier protein] reductase: Nmlp_1226, phaB, fabG2.
3-Oxooctanoyl-[acp] <=> (3R)-3-Hydroxyoctanoyl-[acyl-carrier protein]. (3R)-3-Hydroxyoctanoyl-[acyl-carrier protein] + NADP+ <=> 3-Oxooctanoyl-[acp] + NADPH + H+ (R04536, EC 1.1.1.100). Catalysed by 3-oxoacyl-[acyl-carrier protein] reductase: Nmlp_1226, phaB, fabG2.
3-Oxodecanoyl-[acp] <=> (3R)-3-Hydroxydecanoyl-[acyl-carrier protein]. (3R)-3-Hydroxydecanoyl-[acyl-carrier protein] + NADP+ <=> 3-Oxodecanoyl-[acp] + NADPH (R04534, EC 1.1.1.100). Catalysed by 3-oxoacyl-[acyl-carrier protein] reductase: Nmlp_1226, phaB, fabG2.
3-Oxododecanoyl-[acp] <=> (3R)-3-Hydroxydodecanoyl-[acyl-carrier protein]. (3R)-3-Hydroxydodecanoyl-[acyl-carrier protein] + NADP+ <=> 3-Oxododecanoyl-[acp] + NADPH + H+ (R04964, EC 1.1.1.100). Catalysed by 3-oxoacyl-[acyl-carrier protein] reductase: Nmlp_1226, phaB, fabG2.
3-Oxotetradecanoyl-[acp] <=> (3R)-3-Hydroxytetradecanoyl-[acyl-carrier protein]. (3R)-3-Hydroxytetradecanoyl-[acyl-carrier protein] + NADP+ <=> 3-Oxotetradecanoyl-[acp] + NADPH + H+ (R04566, EC 1.1.1.100). Catalysed by 3-oxoacyl-[acyl-carrier protein] reductase: Nmlp_1226, phaB, fabG2.
3-Oxohexadecanoyl-[acp] <=> (3R)-3-Hydroxypalmitoyl-[acyl-carrier protein]. (3R)-3-Hydroxypalmitoyl-[acyl-carrier protein] + NADP+ <=> 3-Oxohexadecanoyl-[acp] + NADPH + H+ (R04543, EC 1.1.1.100). Catalysed by 3-oxoacyl-[acyl-carrier protein] reductase: Nmlp_1226, phaB, fabG2.
Acetyl-CoA <=> Malonyl-CoA. ATP + Acetyl-CoA + HCO3- <=> ADP + Orthophosphate + Malonyl-CoA (R00742, EC 6.4.1.2). Catalysed by acetyl-CoA/propionyl-CoA/long-chain acyl-CoA carboxylase, biotin carboxylase, biotin carboxyl carrier protein: pccA (Nmlp_3309).
3-Oxoacyl-[acyl-carrier protein] <=> (3R)-3-Hydroxyacyl-[acyl-carrier protein]. (3R)-3-Hydroxyacyl-[acyl-carrier protein] + NADP+ <=> 3-Oxoacyl-[acyl-carrier protein] + NADPH + H+ (R02767, EC 1.1.1.100). Catalysed by 3-oxoacyl-[acyl-carrier protein] reductase: Nmlp_1226, phaB, fabG2.
3-Oxostearoyl-[acp] <=> (3R)-3-Hydroxyoctadecanoyl-[acyl-carrier protein]. 3-Oxostearoyl-[acp] + NADPH + H+ <=> (3R)-3-Hydroxyoctadecanoyl-[acyl-carrier protein] + NADP+ (R07763, EC 1.1.1.100). Catalysed by 3-oxoacyl-[acyl-carrier protein] reductase: Nmlp_1226, phaB, fabG2.
